Organism: Winogradskyella ouciana. Proteins placed by automatic annotation (unreviewed entries).

Sub-pathway: thiamine diphosphate from thiamine phosphate
Step 1 of 1: thiamine-phosphate kinase (EC 2.7.4.16). Genes: thiL (F1003_08840, A0A7K1GGQ8)
  thiamine phosphate + ATP = thiamine diphosphate + ADP [RHEA:15913]

Pathway: thiamine diphosphate biosynthesis (cofactor biosynthesis) in Winogradskyella ouciana.
